2666100.4 (emmamglass/ProbioticsAndWomensHealth): Exchange and demand reactions
Organism: Neisseria brasiliensis
49 reactions.

Boundary reactions, extracellular, both ways: L-Proline; Thiamin; BIOT; L-Tyrosine; Phosphate; Nicotinamide; L-Valine; Pyridoxol; D-Fructose; L-Cysteine; Trithionate; Riboflavin; Deoxyguanosine; Citrulline; Fe2+; Mn2+; Na+; Co2+; L-Methionine; L-Tryptophan; L-Histidine; L-Phenylalanine; Ca2+; Nitrate; Oxaloacetate; PAN; Citrate; Mg; Cl-; L-Asparagine; K+; L-Leucine; Inosine; H2O; H+; Nitrite; Ubiquinol-8; L-Alanine; L-Arginine; L-Aspartate; L-Glutamine; L-Glutamate; Glycine; L-Isoleucine; L-Lysine; L-Serine; L-Threonine; D-Glucose.
Boundary reactions, cytosol, leaves the system: Biomass.